# Betalain biosynthesis - Salvia hispanica (chia)
KEGG pathway shis00965
Organism: Salvia hispanica (chia) (Eukaryotes > Plants > Eudicots > Mint family)
The steps and any description are KEGG's general ones. This genome's genes are matched to them by orthology.
Class: Metabolism > Biosynthesis of other secondary metabolites

[Reactions]
  3,4-Dihydroxy-L-phenylalanine => 4,5-seco-Dopa. 3,4-Dihydroxy-L-phenylalanine + Oxygen <=> 4,5-seco-Dopa (R08836, EC 1.13.11.-). Catalysed by 4,5-DOPA dioxygenase extradiol: 125190096, LIGB (125186805).
  3,4-Dihydroxy-L-phenylalanine => Dopamine. 3,4-Dihydroxy-L-phenylalanine <=> Dopamine + CO2 (R02080, EC 4.1.1.28). Catalysed by aromatic-L-amino-acid/L-tryptophan decarboxylase: 125186894, TYRDC (125217952), 125187762, 125193721.
